Pathway: Riboflavin metabolism - Halorhabdus tiamatea
KEGG pathway hti00740
Organism: Halorhabdus tiamatea (Prokaryotes > Archaea > Methanobacteriota > Halorhabdus)
The steps and any description are KEGG's general ones. This genome's genes are matched to them by orthology.
Only part of this genome's gene assignments is listed here.
Class: Metabolism > Metabolism of cofactors and vitamins

Riboflavin biosynthesis, plants and bacteria, GTP => riboflavin/FMN/FAD (module M00125, partly present)
1) GTP => 2,5-Diamino-6-(5-phospho-D-ribosylamino)pyrimidin-4(3H)-one. GTP + 4 H2O <=> Formate + 2,5-Diamino-6-(5-phospho-D-ribosylamino)pyrimidin-4(3H)-one + 2 Orthophosphate (R00425, EC 3.5.4.25). Catalysed by 3,4-dihydroxy 2-butanone 4-phosphate synthase / GTP cyclohydrolase II: HTIA_1645.
2) 2,5-Diamino-6-(5-phospho-D-ribosylamino)pyrimidin-4(3H)-one => 5-Amino-6-(5'-phosphoribosylamino)uracil. Reaction R03459.
3) 5-Amino-6-(5'-phosphoribosylamino)uracil => 5-Amino-6-(5'-phospho-D-ribitylamino)uracil. Reaction R03458.
4) 5-Amino-6-(5'-phospho-D-ribitylamino)uracil => 5-Amino-6-(1-D-ribitylamino)uracil. 5-Amino-6-(5'-phospho-D-ribitylamino)uracil + H2O <=> 5-Amino-6-(1-D-ribitylamino)uracil + Orthophosphate (R07280, EC 3.1.3.104). Catalysed by FMN hydrolase / 5-amino-6-(5-phospho-D-ribitylamino)uracil phosphatase: HTIA_1039.
5) New starting compound: D-Ribulose 5-phosphate => L-3,4-Dihydroxybutan-2-one 4-phosphate. D-Ribulose 5-phosphate <=> L-3,4-Dihydroxybutan-2-one 4-phosphate + Formate (R07281, EC 4.1.99.12). Catalysed by 3,4-dihydroxy 2-butanone 4-phosphate synthase / GTP cyclohydrolase II: HTIA_1645.
6) 5-Amino-6-(1-D-ribitylamino)uracil + L-3,4-Dihydroxybutan-2-one 4-phosphate => 6,7-Dimethyl-8-(D-ribityl)lumazine. 5-Amino-6-(1-D-ribitylamino)uracil + L-3,4-Dihydroxybutan-2-one 4-phosphate <=> 6,7-Dimethyl-8-(D-ribityl)lumazine + 2 H2O + Orthophosphate (R04457, EC 2.5.1.78). Catalysed by 6,7-dimethyl-8-ribityllumazine synthase: HTIA_1646.
7) 6,7-Dimethyl-8-(D-ribityl)lumazine => Riboflavin. 2 6,7-Dimethyl-8-(D-ribityl)lumazine <=> Riboflavin + 5-Amino-6-(1-D-ribitylamino)uracil (R00066, EC 2.5.1.9). Catalysed by riboflavin synthase: HTIA_1644.
8) Riboflavin => FMN. Reaction R00549.
9) FMN => FAD. ATP + FMN <=> Diphosphate + FAD (R00161, EC 2.7.7.2). Catalysed by FAD synthetase: HTIA_0622.

Further reactions
2,5-Diamino-6-(5-phospho-D-ribosylamino)pyrimidin-4(3H)-one => 2,5-Diamino-6-(5-phospho-D-ribitylamino)pyrimidin-4(3H)-one. 2,5-Diamino-6-(5-phospho-D-ribosylamino)pyrimidin-4(3H)-one + NADH + H+ <=> 2,5-Diamino-6-(5-phospho-D-ribitylamino)pyrimidin-4(3H)-one + NAD+ (R09375, EC 1.1.1.302). Catalysed by 2,5-diamino-6-(ribosylamino)-4(3H)-pyrimidinone 5'-phosphate reductase: HTIA_2649.
2,5-Diamino-6-(5-phospho-D-ribosylamino)pyrimidin-4(3H)-one => 2,5-Diamino-6-(5-phospho-D-ribitylamino)pyrimidin-4(3H)-one. 2,5-Diamino-6-(5-phospho-D-ribosylamino)pyrimidin-4(3H)-one + NADPH + H+ <=> 2,5-Diamino-6-(5-phospho-D-ribitylamino)pyrimidin-4(3H)-one + NADP+ (R09376, EC 1.1.1.302). Catalysed by 2,5-diamino-6-(ribosylamino)-4(3H)-pyrimidinone 5'-phosphate reductase: HTIA_2649.
FMN => Riboflavin. FMN + H2O <=> Riboflavin + Orthophosphate (R00548, EC 3.1.3.102). Catalysed by FMN hydrolase / 5-amino-6-(5-phospho-D-ribitylamino)uracil phosphatase: HTIA_1039.
Riboflavin => FMN. CTP + Riboflavin <=> CDP + FMN (R08574, EC 2.7.1.161). Catalysed by riboflavin kinase, archaea type: HTIA_1657.
Dimethylallyl phosphate + Reduced FMN => Prenylated FMNH2. Dimethylallyl phosphate + Reduced FMN <=> Prenylated FMNH2 + Orthophosphate (R11225, EC 2.5.1.129). Catalysed by flavin prenyltransferase: ubiX (HTIA_0362).
